Organism: Phaseolus vulgaris
Source: PlantRegMap
Method: promoter motif matches that lie in conserved elements or pass the FunTFBS conservation filter

Targets with a functional binding site (FunTFBS) (97):
Phvul.001G019100, Phvul.001G042900, Phvul.001G141000, Phvul.001G159900, Phvul.001G162300, Phvul.001G174400, Phvul.001G219300, Phvul.001G238200, Phvul.002G009000, Phvul.002G019900, Phvul.002G049000, Phvul.002G072400, Phvul.002G098900, Phvul.002G172500, Phvul.002G261900, Phvul.002G273900, Phvul.002G281700, Phvul.002G326300, Phvul.003G038300, Phvul.003G038900, Phvul.003G075200, Phvul.003G077100, Phvul.003G087800, Phvul.003G100600, Phvul.003G101700,
Phvul.003G112000, Phvul.003G143000, Phvul.003G159000, Phvul.003G165800, Phvul.003G173100, Phvul.003G204400, Phvul.003G228000, Phvul.003G243300, Phvul.003G245200, Phvul.003G249000, Phvul.003G252200, Phvul.004G061000, Phvul.004G076400, Phvul.004G150200, Phvul.004G175300, Phvul.005G029800, Phvul.005G042400, Phvul.005G087800, Phvul.005G111200, Phvul.005G120300, Phvul.005G124900, Phvul.005G147700, Phvul.005G155500, Phvul.005G176900, Phvul.006G001700,
Phvul.006G056300, Phvul.006G067700, Phvul.006G134600, Phvul.006G147700, Phvul.006G199000, Phvul.006G205700, Phvul.007G011900, Phvul.007G013300, Phvul.007G014600, Phvul.007G044800, Phvul.007G084600, Phvul.007G129000, Phvul.007G129200, Phvul.007G129700, Phvul.007G130700, Phvul.007G137800, Phvul.007G142500, Phvul.007G156100, Phvul.007G186000, Phvul.007G186800, Phvul.007G222900, Phvul.007G224300, Phvul.007G275200, Phvul.007G277800, Phvul.008G093500,
Phvul.008G104100, Phvul.008G134500, Phvul.008G135600, Phvul.008G141000, Phvul.008G142100, Phvul.008G217600, Phvul.008G223700, Phvul.008G235200, Phvul.008G255800, Phvul.009G056600, Phvul.009G077700, Phvul.009G088200, Phvul.009G094600, Phvul.009G096500, Phvul.009G151600, Phvul.009G209500, Phvul.010G050800, Phvul.010G084600, Phvul.010G097600, Phvul.010G126500, Phvul.010G153100, Phvul.011G154000

Targets with a motif in a conserved element (325):
Phvul.001G022200, Phvul.001G029500, Phvul.001G032200, Phvul.001G043800, Phvul.001G046500, Phvul.001G065400, Phvul.001G080800, Phvul.001G092500, Phvul.001G098500, Phvul.001G101500, Phvul.001G106800, Phvul.001G123300, Phvul.001G125800, Phvul.001G135600, Phvul.001G141700, Phvul.001G153000, Phvul.001G155100, Phvul.001G169600, Phvul.001G175500, Phvul.001G184500, Phvul.001G190600, Phvul.001G195800, Phvul.001G210200, Phvul.001G229200, Phvul.001G235500,
Phvul.001G248200, Phvul.001G249000, Phvul.001G251600, Phvul.001G258400, Phvul.002G005000, Phvul.002G009100, Phvul.002G010500, Phvul.002G017600, Phvul.002G026700, Phvul.002G028700, Phvul.002G030100, Phvul.002G032400, Phvul.002G032800, Phvul.002G063800, Phvul.002G069600, Phvul.002G081700, Phvul.002G085200, Phvul.002G088000, Phvul.002G095600, Phvul.002G109400, Phvul.002G110900, Phvul.002G111600, Phvul.002G112000, Phvul.002G112400, Phvul.002G113300,
Phvul.002G126700, Phvul.002G131300, Phvul.002G137300, Phvul.002G140300, Phvul.002G140600, Phvul.002G162500, Phvul.002G167700, Phvul.002G170700, Phvul.002G171600, Phvul.002G177200, Phvul.002G185400, Phvul.002G202000, Phvul.002G206500, Phvul.002G209300, Phvul.002G209600, Phvul.002G230300, Phvul.002G240800, Phvul.002G241300, Phvul.002G241900, Phvul.002G252400, Phvul.002G265500, Phvul.002G280500, Phvul.002G301300, Phvul.002G304500, Phvul.002G307000,
Phvul.002G311500, Phvul.002G312500, Phvul.002G312700, Phvul.002G314300, Phvul.002G325200, Phvul.002G328700, Phvul.002G332400, Phvul.003G034500, Phvul.003G042300, Phvul.003G046700, Phvul.003G056200, Phvul.003G059700, Phvul.003G067700, Phvul.003G082500, Phvul.003G091100, Phvul.003G104300, Phvul.003G108500, Phvul.003G129100, Phvul.003G131800, Phvul.003G136900, Phvul.003G143200, Phvul.003G146200, Phvul.003G150400, Phvul.003G153800, Phvul.003G163600,
Phvul.003G165000, Phvul.003G173300, Phvul.003G177300, Phvul.003G179700, Phvul.003G183700, Phvul.003G187100, Phvul.003G187200, Phvul.003G192500, Phvul.003G192600, Phvul.003G200600, Phvul.003G208600, Phvul.003G216000, Phvul.003G216700, Phvul.003G221300, Phvul.003G226900, Phvul.003G230600, Phvul.003G233300, Phvul.003G233800, Phvul.003G249600, Phvul.003G262800, Phvul.003G270200, Phvul.003G270500, Phvul.003G283100, Phvul.003G284600, Phvul.003G290700,
Phvul.003G297000, Phvul.004G017700, Phvul.004G028400, Phvul.004G053600, Phvul.004G072600, Phvul.004G076900, Phvul.004G078200, Phvul.004G080900, Phvul.004G106400, Phvul.004G116300, Phvul.004G143700, Phvul.004G152600, Phvul.004G156900, Phvul.004G158400, Phvul.004G163500, Phvul.004G164000, Phvul.004G166300, Phvul.004G169700, Phvul.005G000900, Phvul.005G025000, Phvul.005G026300, Phvul.005G039900, Phvul.005G048800, Phvul.005G067000, Phvul.005G118700,
Phvul.005G139800, Phvul.005G152300, Phvul.005G160400, Phvul.005G165200, Phvul.006G032100, Phvul.006G034500, Phvul.006G047800, Phvul.006G048600, Phvul.006G059100, Phvul.006G059600, Phvul.006G070900, Phvul.006G071500, Phvul.006G084200, Phvul.006G084300, Phvul.006G091500, Phvul.006G103500, Phvul.006G107400, Phvul.006G108600, Phvul.006G115800, Phvul.006G120500, Phvul.006G122800, Phvul.006G123000, Phvul.006G127700, Phvul.006G139800, Phvul.006G144300,
Phvul.006G173300, Phvul.006G175300, Phvul.006G203400, Phvul.006G210700, Phvul.006G217700, Phvul.006G220400, Phvul.006G221000, Phvul.007G005500, Phvul.007G018200, Phvul.007G026700, Phvul.007G027300, Phvul.007G048000, Phvul.007G060200, Phvul.007G061800, Phvul.007G062800, Phvul.007G066700, Phvul.007G069700, Phvul.007G075800, Phvul.007G077100, Phvul.007G079900, Phvul.007G081100, Phvul.007G084000, Phvul.007G090700, Phvul.007G092300, Phvul.007G095000,
Phvul.007G101600, Phvul.007G101900, Phvul.007G107800, Phvul.007G123200, Phvul.007G129500, Phvul.007G131800, Phvul.007G139200, Phvul.007G139300, Phvul.007G159700, Phvul.007G170200, Phvul.007G171300, Phvul.007G174200, Phvul.007G188700, Phvul.007G192200, Phvul.007G211400, Phvul.007G230500, Phvul.007G236800, Phvul.007G267800, Phvul.008G010900, Phvul.008G014600, Phvul.008G019300, Phvul.008G020600, Phvul.008G034900, Phvul.008G035500, Phvul.008G041300,
Phvul.008G056600, Phvul.008G062600, Phvul.008G068900, Phvul.008G079200, Phvul.008G083000, Phvul.008G083200, Phvul.008G083700, Phvul.008G100800, Phvul.008G107000, Phvul.008G108700, Phvul.008G119500, Phvul.008G120600, Phvul.008G134400, Phvul.008G137500, Phvul.008G142300, Phvul.008G147200, Phvul.008G152700, Phvul.008G157600, Phvul.008G184100, Phvul.008G192800, Phvul.008G207000, Phvul.008G240700, Phvul.008G242400, Phvul.008G243600, Phvul.008G253600,
Phvul.008G254300, Phvul.008G275300, Phvul.008G283100, Phvul.008G284100, Phvul.009G006600, Phvul.009G016700, Phvul.009G021600, Phvul.009G027600, Phvul.009G029800, Phvul.009G031300, Phvul.009G035800, Phvul.009G042300, Phvul.009G043400, Phvul.009G056400, Phvul.009G061200, Phvul.009G073800, Phvul.009G084700, Phvul.009G088900, Phvul.009G089900, Phvul.009G104100, Phvul.009G122200, Phvul.009G165500, Phvul.009G173700, Phvul.009G178300, Phvul.009G208500,
Phvul.009G232100, Phvul.009G232300, Phvul.009G238500, Phvul.009G241300, Phvul.010G000200, Phvul.010G005100, Phvul.010G014400, Phvul.010G018300, Phvul.010G019900, Phvul.010G034200, Phvul.010G041500, Phvul.010G053200, Phvul.010G073000, Phvul.010G075300, Phvul.010G079200, Phvul.010G116200, Phvul.010G117300, Phvul.010G119800, Phvul.010G122900, Phvul.010G125400, Phvul.010G139100, Phvul.010G140200, Phvul.010G147600, Phvul.010G152300, Phvul.010G153400,
Phvul.010G153700, Phvul.010G159700, Phvul.011G003400, Phvul.011G007200, Phvul.011G012700, Phvul.011G034000, Phvul.011G042900, Phvul.011G043200, Phvul.011G043900, Phvul.011G051600, Phvul.011G080800, Phvul.011G107400, Phvul.011G109400, Phvul.011G113300, Phvul.011G127700, Phvul.011G145900, Phvul.011G164900, Phvul.011G165100, Phvul.011G165200, Phvul.011G168000, Phvul.011G185400, Phvul.011G205700, Phvul.011G208200, Phvul.011G209600, Phvul.L003400

Regulon: Phvul.009G178300 targets
